# Protein modification > glycosylation > O-linked glycosylation

Organism: Olea europaea
Source: MapMan bin assignment (PLAZA 5.0)

Protein modification > glycosylation > O-linked glycosylation > hydroxyproline O-linked glycosylation (18):
Oeu005676.1 Oeu010891.1 Oeu012287.1 Oeu015209.3 Oeu016696.2 Oeu022187.1 Oeu031319.1 Oeu033614.1 Oeu035365.1 Oeu035425.1 Oeu036053.1 Oeu038855.1 Oeu038921.1 Oeu041995.3 Oeu049526.1 Oeu050929.2 Oeu053106.2 Oeu057167.1

Protein modification > glycosylation > O-linked glycosylation > serine/threonine O-linked glycosylation (5):
Oeu002933.1, Oeu007200.1, Oeu047838.2, Oeu052680.1, Oeu060339.1

Identifier: 18.1.2
Parent bin: Protein modification > glycosylation
Child terms with annotated genes: Protein modification > glycosylation > O-linked glycosylation > hydroxyproline O-linked glycosylation (18); Protein modification > glycosylation > O-linked glycosylation > serine/threonine O-linked glycosylation (5)
